Organism: Mucor ambiguus. Proteins placed by automatic annotation (unreviewed entries).

Sub-pathway: L-serine from 3-phospho-D-glycerate
Step 1 of 3: phosphoglycerate dehydrogenase (EC 1.1.1.95). Genes: MAM1_0043c03038 (A0A0C9MNI9), MAM1_0120d05825 (A0A0C9MW44)
  (2R)-3-phosphoglycerate + NAD(+) = 3-phosphooxypyruvate + NADH + H(+) [RHEA:12641]
Step 2 of 3: phosphoserine transaminase (EC 2.6.1.52). Genes: MAM1_0156c06813 (A0A0C9MV44)
  O-phospho-L-serine + 2-oxoglutarate = 3-phosphooxypyruvate + L-glutamate [RHEA:14329]
  4-(phosphooxy)-L-threonine + 2-oxoglutarate = (R)-3-hydroxy-2-oxo-4-phosphooxybutanoate + L-glutamate [RHEA:16573]

Not placed at a step:
Other members. Genes: MAM1_0079c04449 (A0A0C9M5S0)

Pathway: L-serine biosynthesis (amino-acid biosynthesis) in Mucor ambiguus.
